# Protein modification > glycosylation > N-linked glycosylation > dolichol-phosphate-linked oligosaccharide precursor assembly > alpha-1,6 mannosyltransferase (ALG12)

Organism: Solanum lycopersicum
Source: MapMan bin assignment (MapMan store resource 539)

Genes assigned to this bin (1):
- LOC101253423 (dol-P-Man:Man(7)GlcNAc(2)-PP-Dol alpha-1,6-mannosyltransferase)

Identifier: 18.1.1.4.6
Parent bin: Protein modification > glycosylation > N-linked glycosylation > dolichol-phosphate-linked oligosaccharide precursor assembly
